One subsystem of Gut microbiome atlas model msp_0927, a genome-scale metabolic model of unclassified Erysipelatoclostridium (metagenomic species pangenome msp_0927): 6 reactions.
The model file names no subsystems; reactions are grouped by the subsystem or pathway that their identifiers have in BiGG, VMH, KEGG or MetaCyc, so a group may be only a fragment of its pathway.

1. (S)-Lactate:ferricytochrome-c 2-oxidoreductase, EC 1.1.2.3
   2 Cytochrome c3+ + L-Lactate -> Pyruvate + 2 H+ + 2 Cytochrome c2+  (cytosol)

2. Acetyl-CoA:formate C-acetyltransferase, EC 2.3.1.54
   CoA + Pyruvate -> Acetyl-CoA + Formate  (cytosol)

3. (S)-Malate:NADP+ oxidoreductase(oxaloacetate-decarboxylating), EC 1.1.1.38, 1.1.1.39, 1.1.1.40, 4.1.1.3
   NAD + L-Malate <-> NADH + CO2 + Pyruvate  (cytosol)

4. (S)-Malate:NADP+ oxidoreductase(oxaloacetate-decarboxylating), EC 1.1.1.38, 1.1.1.39, 1.1.1.40, 4.1.1.3
   NADP + L-Malate <-> NADPH + CO2 + Pyruvate  (cytosol)

5. (R)-Lactate:NAD+ oxidoreductase, EC 1.1.1.28
   NADH + Pyruvate + H+ -> NAD + D-Lactate  (cytosol)

6. ATP:pyruvate,orthophosphate phosphotransferase, EC 2.7.9.1
   PPi + AMP + Phosphoenolpyruvate -> ATP + Phosphate + Pyruvate + H+  (cytosol)

Subsystem: Pyruvate metabolism